Organism: Homo sapiens
Evidence: text mining, prediction, high-throughput screens or automatic expansion of pathway diagrams; not curated as such by hand

Text-mined or predicted regulation:
- Transcription factors without a cited paper, each regulates transcription of [this gene product]: ATF1, BRF2, CEBPB, CEBPG, DUX4, E2F7, HIF1A, HOXA9, HOXB13, MAFG, MEIS2, NFE2, NFE2L1, PBX2, PBX3, PKNOX1, POU4F2, PPARG, RELA, RUNX2, SOX10, SOX2, TEAD1, TEAD4 [ReMap, DoRothEA confidence D]; CEBPA, CTCF, EGR1, FOS, FOXA1, GATA3, MITF, PRDM14, STAT1, TFAP2C [PAZAR, DoRothEA confidence D]; E2F1, GATA2, TAL1 [PAZAR, ReMap, DoRothEA confidence B]; ESR1 [ENCODE-proximal, PAZAR, DoRothEA confidence D]; HNF1B [HOCOMOCO, JASPAR, ReMap, DoRothEA confidence C]

Target: VEPH1
Identifier: Q14D04
Protein name: Ventricular zone-expressed PH domain-containing protein homolog 1